# Carbohydrate metabolism > starch metabolism > degradation > hydrolysis and phosphorolysis > amylase activities > beta amylase

Organism: Zea mays
Source: MapMan bin assignment (PLAZA 5.0)

Genes assigned to this bin (6):
- LOC100278364 (uncharacterized LOC100278364)
- LOC100281767 (uncharacterized LOC100281767)
- LOC100382206 (beta-amylase)
- LOC100502394 (Beta-amylase 3 chloroplastic)
- LOC103637673 (beta-amylase 3, chloroplastic)
- LOC542472 (beta amylase 5)

Identifier: 3.2.3.3.1.2
Parent bin: Carbohydrate metabolism > starch metabolism > degradation > hydrolysis and phosphorolysis > amylase activities
